Organism: Phytophthora sojae strain P6497. Proteins placed by automatic annotation (unreviewed entries).

Sub-pathway: L-homocysteine from S-adenosyl-L-homocysteine
Step 1 of 1: adenosylhomocysteinase (EC 3.13.2.1). Genes: PHYSODRAFT_347096 (G4ZRS7)
  S-adenosyl-L-homocysteine + H2O = L-homocysteine + adenosine [RHEA:21708]

Pathway: L-homocysteine biosynthesis (amino-acid biosynthesis) in Phytophthora sojae strain P6497.
